# Cell cycle organisation > mitosis and meiosis > sister chromatid separation > cohesin establishment > cohesin cofactor (WAPL)

Organism: Vaccinium macrocarpon
Source: MapMan bin assignment (PLAZA 5.0)

Genes assigned to this bin (1):
- vmacro03847

Identifier: 13.3.4.3.1
Parent bin: Cell cycle organisation > mitosis and meiosis > sister chromatid separation > cohesin establishment
